Carbohydrate-active enzymes of one genome, by CAZy family (locus or protein name [GenBank protein]).
Glycoside Hydrolases (GH) in 49 proteins; GlycosylTransferases (GT) in 30 proteins; Carbohydrate Esterases (CE) in 4 proteins; Auxiliary Activitys (AA) in 1 proteins; Carbohydrate-Binding Modules (CBM) in 18 proteins

GH1
  U876_10505 [AKJ34460.1]
GH2
  U876_00925 (LacZ) [AKJ32770.1]
  U876_22845 (EbgA) [AKJ36717.1]
GH3
  U876_08305 [AKJ34087.1]
GH4
  U876_23305 [AKJ36795.1]
GH9
  U876_05975 [AKJ33676.1]
GH13
  U876_19520 [AKJ36094.1]
  U876_16680 [AKJ35584.1]
  U876_02335 [AKJ33024.1]
  U876_17085 [AKJ35664.1]
  U876_21280 [AKJ36430.1]
GH18+CBM5+CBM5
  U876_18530 [AKJ35914.1]
GH19
  U876_13495 [AKJ34979.1]
GH19+CBM5
  U876_12360 [AKJ34771.1]
GH20
  U876_15180 [AKJ35300.1]
  U876_05965 [AKJ33674.1]
GH23
  U876_12805 [AKJ34846.1]
  U876_02505 [AKJ33053.1]
  U876_15030 [AKJ35272.1]
  U876_13910 [AKJ35058.1]
  U876_16685 [AKJ35585.1]
  U876_18645 [AKJ35937.1]
  U876_22050 [AKJ36571.1]
GH23+CBM50+CBM50+CBM50
  U876_15000 [AKJ35266.1]
GH24
  U876_18785 [AKJ35961.1]
  U876_09015 [AKJ34207.1]
GH32
  U876_06630 [AKJ33793.1]
GH36
  U876_13250 [AKJ34934.1]
  U876_19690 [AKJ36126.1]
GH63
  U876_05880 [AKJ33659.1]
GH73
  U876_07295 [AKJ33914.1]
GH77
  U876_03370 [AKJ33206.1]
GH84
  U876_15470 [AKJ35356.1]
GH102
  U876_12225 [AKJ34744.1]
GH103
  U876_10725 [AKJ34498.1]
  U876_15120 [AKJ35288.1]
  U876_05155 [AKJ33533.1]
GH108
  U876_15765 [AKJ35413.1]
GHnc
  U876_20675 [AKJ36313.1]
  U876_20235 [AKJ36226.1]
  U876_24015 [AKJ36906.1]
  U876_11815 [AKJ34665.1]
GT1
  U876_05045 [AKJ33513.1]
  U876_19270 [AKJ36051.1]
GT2
  U876_23025 [AKJ36745.1]
  U876_18460 [AKJ35900.1]
  U876_07015 (fragment) [AKJ33862.1]
  U876_17070 [AKJ35661.1]
  U876_04475 [AKJ33405.1]
GT4
  U876_07070 [AKJ33871.1]
GT4+CE4
  U876_00460 [AKJ32680.1]
GT5
  U876_02430 [AKJ33038.1]
GT9
  U876_23030 [AKJ36746.1]
  U876_00480 [AKJ32684.1]
  U876_23020 [AKJ36744.1]
  U876_00210 [AKJ32636.1]
GT19
  U876_17215 (LpxB) [AKJ35690.1]
GT25
  U876_00470 [AKJ32682.1]
GT28
  U876_02020 (MurG) [AKJ32967.1]
GT30
  U876_23015 [AKJ36743.1]
GT35
  U876_12700 [AKJ34828.1]
GT51
  U876_03815 [AKJ33293.1]
  U876_05460 [AKJ33592.1]
  U876_14315 [AKJ35136.1]
  U876_10695 [AKJ34492.1]
GT83
  U876_18475 (ArnT) [AKJ35903.1]
GT104
  U876_05305 [AKJ33562.1]
GT119
  U876_02015 [AKJ32966.1]
  U876_05165 [AKJ33534.1]
GT121
  U876_00465 [AKJ32681.1]
GTnc
  U876_14225 [AKJ35121.1]
  U876_17080 [AKJ35663.1]
CE9
  U876_15195 (NagA) [AKJ35303.1]
  U876_19680 [AKJ36124.1]
CE11
  U876_02045 (LpxC) [AKJ32972.1]
AA10+CBM73
  U876_20695 [AKJ36317.1]
CBM5+GH19+CBM73
  U876_18520 [AKJ35912.1]
CBM34+GH13
  U876_00680 [AKJ32723.1]
CBM41+CBM48+GH13
  U876_20600 [AKJ36298.1]
CBM48+GH13
  U876_12500 [AKJ34793.1]
  U876_03380 [AKJ33208.1]
  U876_03375 [AKJ33207.1]
CBM50
  U876_19100 [AKJ36018.1]
  U876_22590 [AKJ36670.1]
CBM73+GH18+CBM5
  U876_04240 [AKJ33359.1]
CBMnc
  U876_20385 [AKJ36256.1]
  U876_00140 [AKJ32623.1]

The entry described above is Aeromonas hydrophila NJ-35.